One subsystem of 1588748.4 (emmamglass/ProbioticsAndWomensHealth), a genome-scale metabolic model of Megasphaera hutchinsoni: 22 reactions and 31 genes.
The model file names no subsystems; reactions are grouped by the subsystem or pathway that their identifiers have in BiGG, VMH, KEGG or MetaCyc, so a group may be only a fragment of its pathway.
The model names genes by KEGG entries, such as mhw:ACT01_00410. These are probably homologs, not this organism's own genes.

reaction | equation | compartment | EC | gene rule | PMID
3-Mercaptolactate:NAD+ oxidoreductase | 3-Mercaptolactate + NAD <-> Mercaptopyruvate + NADH + H+ | cytosol | 1.1.1.27 | mhw:ACT01_00410 or pfac:PFJ30894_02211 | -
CGT | L-Glutamate + Mercaptopyruvate <-> 2-Oxoglutarate + L-Cysteine | cytosol | 2.6.1.1, 2.6.1.3 | med:MELS_1033 | -
2-keto-4-methylthiobutyrate transamination | 4-methylthio 2-oxobutyrate + L-Glutamate <-> 2-Oxoglutarate + L-Methionine | cytosol | 2.6.1.5, 2.6.1.57 | meg:DKB62_03355 or mdv:C5Q96_00430 or meg:DKB62_05295 | -
L-Cysteate:2-oxoglutarate aminotransferase | L-Cysteate + 2-Oxoglutarate <-> 3-Sulfopyruvate + L-Glutamate | cytosol | 2.6.1.1 | med:MELS_1033 | -
3-Sulfino-L-Alanine:2-Oxoglutarate Aminotransferase | 3-Sulfinoalanine + 2-Oxoglutarate <-> 3-Sulfinopyruvate + L-Glutamate | cytosol | 2.6.1.1 | med:MELS_1033 | -
Methionine Adenosyltransferase | H2O + ATP + L-Methionine -> Phosphate + PPi + S-Adenosyl-L-methionine + H+ | cytosol | 2.5.1.6 | meg:DKB62_00375 | -
DNA (cytosine-5-)-methyltransferase | DNA cytosine + S-Adenosyl-L-methionine <-> DNA 5-methylcytosine + S-Adenosyl-homocysteine + H+ | cytosol | 2.1.1.37 | echg:FY206_05140 or ank:AnaeK_3948 or paco:AACT_1065 or cure:CUREO_1163 or blau:DQQ01_14690 | -
ADENOSYLHOMOCYSTEINASE-RXN | H2O + S-Adenosyl-homocysteine <-> Homocysteine + Adenosine | cytosol | 3.3.1.1 | med:MELS_1736 | -
5-Methyltetrahydrofolate:L-homocysteine S-methyltransferase | Homocysteine + 5-Methyltetrahydrofolate <-> L-Methionine + Tetrahydrofolate | cytosol | 2.1.1.13 | med:MELS_1849 | -
L-Methionine methanethiol-lyase (deaminating) | H2O + L-Methionine -> MTTL + NH3 + 2-Oxobutyrate | cytosol | 4.4.1.11 | err:DVR09_07345 | -
Adenosylmethionine Decarboxylase | S-Adenosyl-L-methionine + H+ -> CO2 + S-Adenosylmethioninamine | cytosol | 4.1.1.50 | meg:DKB62_00330 or mhw:ACT01_00560 | -
Putrescine Aminopropyltransferase | Putrescine + S-Adenosylmethioninamine <-> Spermidine + H+ + 5-Methylthioadenosine | cytosol | 2.5.1.16 | meg:DKB62_09295 | -
S-Adenosylmethioninamine:Spermidine 3-Aminopropyltransferase | Spermine + H+ + 5-Methylthioadenosine <-> Spermidine + S-Adenosylmethioninamine | cytosol | 2.5.1.16, 2.5.1.22 | meg:DKB62_09295 | -
L-Cysteine Hydrogen-Sulfide-Lyase (Deaminating; Pyruvate-Forming) | H2O + L-Cysteine -> NH3 + Pyruvate + H+ + H2S | cytosol | 4.1.99.1, 4.4.1.1, 4.4.1.28 | mfs:MFS40622_1642 | -
Cysteine Synthase | H2S + O-Acetyl-L-serine -> Acetate + L-Cysteine | cytosol | 2.5.1.47, 2.5.1.65 | pfla:Pflav_073950 or med:MELS_0643 | -
O-Acetyl-L-Homoserine:Hydrogen Sulfide S-(3-Amino-3-Carboxypropyl)Transferase | O-Acetyl-L-homoserine + H2S -> Acetate + Homocysteine | cytosol | 2.5.1.49, 4.2.99.10 | taz:TREAZ_3199 or med:MELS_2189 | -
S-Methyl-5'-Thioadenosine:Phosphate S-Methyl-5-Thio-Alpha-D-Ribosyl-Transferase | methylthioribose-1-phosphate + Adenine -> 5-Methylthioadenosine + Phosphate | cytosol | 2.4.2.28 | thef:E1B22_09150 or meg:DKB62_00455 | -
L-Serine hydro-lyase (deaminating) | L-Serine <-> Dehydroalanine + H2O | cytosol | 4.3.1.17 | meg:DKB62_04240 or meg:DKB62_04235 | -
Homoserine O-Succinyltransferase | L-Homoserine + Succinyl-CoA -> O-Succinyl-L-homoserine + CoA | cytosol | 2.3.1.46 | med:MELS_2190 | -
Acetyl-CoA:L-homoserine O-acetyltransferase | Acetyl-CoA + L-Homoserine -> CoA + O-Acetyl-L-homoserine | cytosol | 2.3.1.31 | med:MELS_2190 | -
Serine Acetyltransferase | Acetyl-CoA + L-Serine <-> CoA + O-Acetyl-L-serine | cytosol | 2.3.1.30 | cbq:AL705_02005 or med:MELS_0644 | -
5-Methylthio-5-deoxy-D-ribose-1-phosphate ketol-isomerase | methylthioribose-1-phosphate <-> methylthioribulose-1-phosphate | cytosol | 5.3.1.23 | meg:DKB62_00460 | -

Genes: mhw:ACT01_00410, pfac:PFJ30894_02211, pfla:Pflav_073950, med:MELS_0643, echg:FY206_05140, ank:AnaeK_3948, paco:AACT_1065, cure:CUREO_1163, blau:DQQ01_14690, med:MELS_1736, meg:DKB62_03355, mdv:C5Q96_00430, meg:DKB62_05295, thef:E1B22_09150, meg:DKB62_00455, meg:DKB62_00375, meg:DKB62_09295, meg:DKB62_04240, meg:DKB62_04235, taz:TREAZ_3199, med:MELS_2189, meg:DKB62_00330, mhw:ACT01_00560, med:MELS_2190, err:DVR09_07345, cbq:AL705_02005, med:MELS_0644, med:MELS_1033, med:MELS_1849, mfs:MFS40622_1642, meg:DKB62_00460

Subsystem: Cysteine and methionine metabolism